Lipoprotein biosynthesis (diacylglyceryl transfer) in Aerococcus agrisoli

Class: Protein modification. Proteins placed by automatic annotation (unreviewed entries).

Member: phosphatidylglycerol--prolipoprotein diacylglyceryl transferase (EC 2.5.1.145). Genes: lgt (EF384_08680, A0A3N4GD31), lgt (EF384_00345, A0A3N4GXC7)
  L-cysteinyl-[prolipoprotein] + a 1,2-diacyl-sn-glycero-3-phospho-(1'-sn-glycerol) = an S-1,2-diacyl-sn-glyceryl-L-cysteinyl-[prolipoprotein] + sn-glycerol 1-phosphate + H(+) [RHEA:56712]
